UDP-N-acetyl-alpha-D-glucosamine biosynthesis in Haloferax litoreum

Class: Nucleotide-sugar biosynthesis. Proteins placed by automatic annotation (unreviewed entries).

Sub-pathway: UDP-N-acetyl-alpha-D-glucosamine from N-acetyl-alpha-D-glucosamine 1-phosphate
Step 1 of 1: UDP-N-acetylglucosamine diphosphorylase (EC 2.7.7.23); glucosamine-1-phosphate N-acetyltransferase (EC 2.3.1.157). Genes: GJR96_17790 (A0A6A8GKG5)
  N-acetyl-alpha-D-glucosamine 1-phosphate + UTP + H(+) = UDP-N-acetyl-alpha-D-glucosamine + diphosphate [RHEA:13509]
  alpha-D-glucosamine 1-phosphate + acetyl-CoA = N-acetyl-alpha-D-glucosamine 1-phosphate + CoA + H(+) [RHEA:13725]
